Organism: Oropetium thomaeum
Source: PlantRegMap
Method: promoter scan with the factor's binding motif, no further support

Genes with the motif in their promoter (141):
Oropetium_20150105_28424 Oropetium_20150105_04411 Oropetium_20150105_04639 Oropetium_20150105_18718 Oropetium_20150105_08300 Oropetium_20150105_21080 Oropetium_20150105_21866 Oropetium_20150105_02200 Oropetium_20150105_03434 Oropetium_20150105_06190 Oropetium_20150105_14463 Oropetium_20150105_04018 Oropetium_20150105_13652 Oropetium_20150105_26968 Oropetium_20150105_21865 Oropetium_20150105_22398 Oropetium_20150105_27267 Oropetium_20150105_27266 Oropetium_20150105_27226 Oropetium_20150105_14725 Oropetium_20150105_08576 Oropetium_20150105_07883 Oropetium_20150105_10549 Oropetium_20150105_11232 Oropetium_20150105_27560
Oropetium_20150105_24768 Oropetium_20150105_24387 Oropetium_20150105_27542 Oropetium_20150105_25211 Oropetium_20150105_06981 Oropetium_20150105_00335 Oropetium_20150105_08218 Oropetium_20150105_10564 Oropetium_20150105_21118 Oropetium_20150105_21685 Oropetium_20150105_12084 Oropetium_20150105_04881 Oropetium_20150105_09780 Oropetium_20150105_24236 Oropetium_20150105_01768 Oropetium_20150105_24297 Oropetium_20150105_09681 Oropetium_20150105_25723 Oropetium_20150105_08553 Oropetium_20150105_17565 Oropetium_20150105_14590 Oropetium_20150105_10129 Oropetium_20150105_03132 Oropetium_20150105_04369 Oropetium_20150105_12656
Oropetium_20150105_10998 Oropetium_20150105_04538 Oropetium_20150105_25822 Oropetium_20150105_10999 Oropetium_20150105_03562 Oropetium_20150105_05135 Oropetium_20150105_02371 Oropetium_20150105_22109 Oropetium_20150105_04488 Oropetium_20150105_18261 Oropetium_20150105_09851 Oropetium_20150105_00734 Oropetium_20150105_07473 Oropetium_20150105_03362 Oropetium_20150105_02353 Oropetium_20150105_16748 Oropetium_20150105_12658 Oropetium_20150105_26301 Oropetium_20150105_24440 Oropetium_20150105_01712 Oropetium_20150105_15108 Oropetium_20150105_05981 Oropetium_20150105_25934 Oropetium_20150105_01278 Oropetium_20150105_04831
Oropetium_20150105_23976 Oropetium_20150105_09105 Oropetium_20150105_05074 Oropetium_20150105_15249 Oropetium_20150105_09090 Oropetium_20150105_26567 Oropetium_20150105_12729 Oropetium_20150105_18934 Oropetium_20150105_04214 Oropetium_20150105_12715 Oropetium_20150105_01790 Oropetium_20150105_25897 Oropetium_20150105_13165 Oropetium_20150105_08773 Oropetium_20150105_23918 Oropetium_20150105_18224 Oropetium_20150105_14233 Oropetium_20150105_07002 Oropetium_20150105_14218 Oropetium_20150105_22641 Oropetium_20150105_13010 Oropetium_20150105_11600 Oropetium_20150105_23187 Oropetium_20150105_07149 Oropetium_20150105_01556
Oropetium_20150105_17189 Oropetium_20150105_24719 Oropetium_20150105_28176 Oropetium_20150105_21052 Oropetium_20150105_16643 Oropetium_20150105_23166 Oropetium_20150105_16260 Oropetium_20150105_04210 Oropetium_20150105_21400 Oropetium_20150105_06189 Oropetium_20150105_11427 Oropetium_20150105_16053 Oropetium_20150105_08290 Oropetium_20150105_13802 Oropetium_20150105_06301 Oropetium_20150105_09407 Oropetium_20150105_20709 Oropetium_20150105_25955 Oropetium_20150105_02615 Oropetium_20150105_24968 Oropetium_20150105_06311 Oropetium_20150105_05780 Oropetium_20150105_16082 Oropetium_20150105_07247 Oropetium_20150105_05142
Oropetium_20150105_12734 Oropetium_20150105_19708 Oropetium_20150105_24094 Oropetium_20150105_14234 Oropetium_20150105_09526 Oropetium_20150105_14462 Oropetium_20150105_23412 Oropetium_20150105_17464 Oropetium_20150105_05762 Oropetium_20150105_05141 Oropetium_20150105_03752 Oropetium_20150105_15974 Oropetium_20150105_11907 Oropetium_20150105_17970 Oropetium_20150105_24178 Oropetium_20150105_12897

Regulon: Oropetium_20150105_09812 targets
